ceramide degradation

Organism: Zea mays Oh7B
Source: MaizeGDB_E2P2_Oh7B E2P2 pathway table (computationally predicted pathway/genome database)

Identifier: PWY-6483
Pathway class: Fatty Acid and Lipid Degradation
Evidence in the reference record: computational

Summary (from the reference record of this pathway):
General Background Sphingolipids are ubiquitous cell components present in eukaryotes and bacteria. A sphingolipid molecule is typically composed of a long-chain base (LCB, also known as sphingoid base), an amide linked fatty acyl chain, and a polar head. Ceramides (without a polar head group), glycosylceramides, and glycosylinositolphosphoceramides (GIPCs) are the predominant plant sphingolipids. Sphingomyelin, with phosphocholine as the polar head group, is the major sphingolipid in animals. Yeast contains predominantly inositolphosphoceramides (reviewed in [PMID 20028469]. Some physiological roles of sphingolipids have been determined. Ceramides have been well known as inducers of programmed cell death in animal cells, and the same role was evidenced in plants (reviewed in [PMID 20028469]). In plants, GIPCs are involved in maintaining Golgi and ER integrity, in symbiosis, and function as GPI anchors for proteins (reviewed in [PMID 20028469]). Glycosylsphingolipids play roles in increasing plasma membrane stability, reducing ion permeability and pathogenesis. They were also implicated in chilling and freezing tolerance, as well as drought tolerance in plants (reviewed in [PMID 20028469]). Free LCBs (sphingoids) and phosphorylated LCBs (LCB-Ps, sphingoid 1-phosphates) were implicated as mediators of cellular responses. Like ceramides, LCBs were shown to promote programmed cell death in mammalian and plant cells. LCB-Ps were shown to be signaling intermediates in various cellular responses such as proliferation, differentiation, and cytoskeleton organization (reviewed in [PMID 20028469]). About This Pathway Ceramides are degraded by ceramidases. Ceramidases hydrolyze the N-acyl linkage between the long chain bases and the fatty acyl moieties. Ceramidases have been well characterized from human, yeast and a number of other organisms. The only characterized plant ceramidase is a rice ceramidase which however did not act with any of the predominant plant ceramides in vitro [PMID 18547394]. Expressing the rice ceramidase in a yeast mutant increased the yeast endogenous phytoceramide level, which indicated a reverse ceramidase activity of the rice enzyme. The in planta role of this plant ceramidase is unclear. Free long chain bases liberated from ceramides are further degraded into corresponding aldehydes and a phosphorylethanolamine via the intermediate long chain base 1-phosphates.

Reactions in order:
1. a ceramide + H2O => a sphingoid base + a fatty acid (EC 3.5.1.23; RXN-11375)
   enzyme: ceramidase, encoded by Zm00038ab055460, Zm00038ab114960, Zm00038ab122510, Zm00038ab156190, Zm00038ab162720, Zm00038ab171750, Zm00038ab216740, Zm00038ab217650, Zm00038ab220620, Zm00038ab232560, Zm00038ab259650, Zm00038ab278610, Zm00038ab299890, Zm00038ab361600, Zm00038ab361620, Zm00038ab362060
2. a sphingoid base + ATP => a sphingoid 1-phosphate + ADP + H+ (EC 2.7.1.91; RXN-11376)
   enzyme: sphingosine kinase, encoded by Zm00038ab001970, Zm00038ab044860, Zm00038ab109260, Zm00038ab175420, Zm00038ab244360, Zm00038ab331970, Zm00038ab438210
3. a sphingoid 1-phosphate => O-phosphoethanolamine + an aldehyde (RXN-11377)
   no enzyme is linked to this step in the database

Genes (23): Zm00038ab055460, Zm00038ab114960, Zm00038ab122510, Zm00038ab156190, Zm00038ab162720, Zm00038ab171750, Zm00038ab216740, Zm00038ab217650, Zm00038ab220620, Zm00038ab232560, Zm00038ab259650, Zm00038ab278610, Zm00038ab299890, Zm00038ab361600, Zm00038ab361620, Zm00038ab362060, Zm00038ab001970, Zm00038ab044860, Zm00038ab109260, Zm00038ab175420, Zm00038ab244360, Zm00038ab331970, Zm00038ab438210
